Organism: Tissierella praeacuta DSM 18095. Proteins placed by automatic annotation (unreviewed entries).

Sub-pathway: IMP from 5-formamido-1-(5-phospho-D-ribosyl)imidazole-4-carboxamide
Step 1 of 1: IMP cyclohydrolase (EC 3.5.4.10); phosphoribosylaminoimidazolecarboxamide formyltransferase (EC 2.1.2.3). Genes: purH (SAMN02745784_01781, A0A1M4W835)
  IMP + H2O = 5-formamido-1-(5-phospho-D-ribosyl)imidazole-4-carboxamide [RHEA:18445]
  (6R)-10-formyltetrahydrofolate + 5-amino-1-(5-phospho-beta-D-ribosyl)imidazole-4-carboxamide = 5-formamido-1-(5-phospho-D-ribosyl)imidazole-4-carboxamide + (6S)-5,6,7,8-tetrahydrofolate [RHEA:22192]

Sub-pathway: N(1)-(5-phospho-D-ribosyl)glycinamide from 5-phospho-alpha-D-ribose 1-diphosphate
Step 1 of 2: amidophosphoribosyltransferase (EC 2.4.2.14). Genes: purF (SAMN02745784_01784, A0A1M4W8E8)
  5-phospho-beta-D-ribosylamine + L-glutamate + diphosphate = 5-phospho-alpha-D-ribose 1-diphosphate + L-glutamine + H2O [RHEA:14905]
Step 2 of 2: phosphoribosylamine--glycine ligase (EC 6.3.4.13). Genes: purD (SAMN02745784_01780, A0A1M4W815)
  5-phospho-beta-D-ribosylamine + glycine + ATP = N(1)-(5-phospho-beta-D-ribosyl)glycinamide + ADP + phosphate + H(+) [RHEA:17453]

Sub-pathway: N(2)-formyl-N(1)-(5-phospho-D-ribosyl)glycinamide from N(1)-(5-phospho-D-ribosyl)glycinamide (10-formyl THF route)
Step 1 of 1: phosphoribosylglycinamide formyltransferase 1 (EC 2.1.2.2). Genes: purN (SAMN02745784_01782, A0A1M4W809)
  N(1)-(5-phospho-beta-D-ribosyl)glycinamide + (6R)-10-formyltetrahydrofolate = N(2)-formyl-N(1)-(5-phospho-beta-D-ribosyl)glycinamide + (6S)-5,6,7,8-tetrahydrofolate + H(+) [RHEA:15053]

Sub-pathway: 5-amino-1-(5-phospho-D-ribosyl)imidazole from N(2)-formyl-N(1)-(5-phospho-D-ribosyl)glycinamide
Step 2 of 2: phosphoribosylformylglycinamidine cyclo-ligase (EC 6.3.3.1). Genes: purM (SAMN02745784_01783, A0A1M4W8C9)
  2-formamido-N(1)-(5-O-phospho-beta-D-ribosyl)acetamidine + ATP = 5-amino-1-(5-phospho-beta-D-ribosyl)imidazole + ADP + phosphate + H(+) [RHEA:23032]

Sub-pathway: 5-amino-1-(5-phospho-D-ribosyl)imidazole-4-carboxylate from 5-amino-1-(5-phospho-D-ribosyl)imidazole (N5-CAIR route)
Step 2 of 2: 5-(carboxyamino)imidazole ribonucleotide mutase (EC 5.4.99.18). Genes: purE (SAMN02745784_01785, A0A1M4W7Z9)
  5-carboxyamino-1-(5-phospho-D-ribosyl)imidazole + H(+) = 5-amino-1-(5-phospho-D-ribosyl)imidazole-4-carboxylate [RHEA:13193]

Sub-pathway: 5-amino-1-(5-phospho-D-ribosyl)imidazole-4-carboxamide from 5-amino-1-(5-phospho-D-ribosyl)imidazole-4-carboxylate
Step 1 of 2: phosphoribosylaminoimidazolesuccinocarboxamide synthase (EC 6.3.2.6). Genes: purC (SAMN02745784_00595, A0A1M4TBE0)
  5-amino-1-(5-phospho-D-ribosyl)imidazole-4-carboxylate + L-aspartate + ATP = (2S)-2-[5-amino-1-(5-phospho-beta-D-ribosyl)imidazole-4-carboxamido]succinate + ADP + phosphate + 2 H(+) [RHEA:22628]

Pathway: IMP biosynthesis via de novo pathway (purine metabolism) in Tissierella praeacuta DSM 18095.
